Organism: Zea mays
Source: MapMan bin assignment (MapMan store resource 537)

SETD-type (5):
- LOC100193512 (SET domain-containing protein)
- LOC100272935 (SET domain-containing protein)
- LOC100279317 (uncharacterized LOC100279317)
- LOC100285063 (uncharacterized LOC100285063)
- LOC100285423 (uncharacterized LOC100285423)

PrmA-type (1):
- LOC100384389 (uncharacterized LOC100384389)

MapMan bin: Protein modification > methylation > lysine N-methyltransferase activities
Identifier: 18.10.1
Parent bin: Protein modification > methylation
Child terms with annotated genes: Protein modification > methylation > lysine N-methyltransferase activities > SETD-type lysine N-methyltransferase (5); Protein modification > methylation > lysine N-methyltransferase activities > PrmA-type lysine N-methyltransferase (1)
